Biotin biosynthesis in Micromonospora auratinigra

Class: Cofactor biosynthesis. Proteins placed by automatic annotation (unreviewed entries).

Sub-pathway: 7,8-diaminononanoate from 8-amino-7-oxononanoate (SAM route)
Step 1 of 1: adenosylmethionine--8-amino-7-oxononanoate transaminase (EC 2.6.1.62). Genes: bioA (GA0070611_0533, A0A1A8Z3K2)
  (8S)-8-amino-7-oxononanoate + S-adenosyl-L-methionine = S-adenosyl-4-methylsulfanyl-2-oxobutanoate + (7R,8S)-7,8-diammoniononanoate [RHEA:16861]

Sub-pathway: biotin from 7,8-diaminononanoate
Step 1 of 2: dethiobiotin synthase (EC 6.3.3.3). Genes: bioD (GA0070611_0058, A0A1A8YZK7)
  (7R,8S)-7,8-diammoniononanoate + CO2 + ATP = (4R,5S)-dethiobiotin + ADP + phosphate + 3 H(+) [RHEA:15805]
Step 2 of 2: biotin synthase (EC 2.8.1.6). Genes: bioB (GA0070611_0056, A0A1A8YZK2)
  (4R,5S)-dethiobiotin + (sulfur carrier)-SH + 2 reduced [2Fe-2S]-[ferredoxin] + 2 S-adenosyl-L-methionine = (sulfur carrier)-H + biotin + 2 5'-deoxyadenosine + 2 L-methionine + 2 oxidized [2Fe-2S]-[ferredoxin] [RHEA:22060]
